Pathway: Tyrosine metabolism - Brevibacillus parabrevis
KEGG pathway bpab00350
Organism: Brevibacillus parabrevis (Prokaryotes > Bacteria > Bacilli > Brevibacillus)
Projected from a reference pathway through KEGG orthologs, so not all of it need apply to this organism.
Class: Metabolism > Amino acid metabolism

Tyrosine degradation, tyrosine => homogentisate (module M00044, partly present):
Step 1: L-Tyrosine => 3-(4-Hydroxyphenyl)pyruvate. L-Tyrosine + 2-Oxoglutarate <=> 3-(4-Hydroxyphenyl)pyruvate + L-Glutamate (R00734, EC 2.6.1.9). Catalysed by histidinol-phosphate aminotransferase: hisC (PSE45_12290). Alternatively: L-Tyrosine + H2O + Oxygen <=> 3-(4-Hydroxyphenyl)pyruvate + Ammonia + Hydrogen peroxide (R00729, EC 1.4.3.2). Catalysed by L-amino-acid oxidase: PSE45_18425.
Step 2: 3-(4-Hydroxyphenyl)pyruvate => Homogentisate. 3-(4-Hydroxyphenyl)pyruvate + Oxygen <=> Homogentisate + CO2 (R02521, EC 1.13.11.27). Catalysed by 4-hydroxyphenylpyruvate dioxygenase: hppD (PSE45_20345).
Step 3: Homogentisate => 4-Maleylacetoacetate. Homogentisate + Oxygen <=> 4-Maleylacetoacetate (R02519, EC 1.13.11.5). Catalysed by homogentisate 1,2-dioxygenase: PSE45_19045.
Step 4: 4-Maleylacetoacetate => 4-Fumarylacetoacetate. Reaction R03181. No gene is listed for this step.
Step 5: 4-Fumarylacetoacetate => Acetoacetate + Fumarate. Reaction R01364. No gene is listed for this step.

Further reactions:
* Succinate semialdehyde => Succinate. Succinate semialdehyde + NAD+ + H2O <=> Succinate + NADH + H+ (R00713, EC 1.2.1.16). Catalysed by succinate-semialdehyde dehydrogenase / glutarate-semialdehyde dehydrogenase: PSE45_07305, PSE45_23815.
* Succinate semialdehyde => Succinate. Succinate semialdehyde + NADP+ + H2O <=> Succinate + NADPH + H+ (R00714, EC 1.2.1.16, 1.2.1.79). Catalysed by succinate-semialdehyde dehydrogenase / glutarate-semialdehyde dehydrogenase: PSE45_07305, PSE45_23815.
* 3,4-Dihydroxyphenylethyleneglycol <=> 3,4-Dihydroxymandelaldehyde. 3,4-Dihydroxyphenylethyleneglycol + NAD+ <=> 3,4-Dihydroxymandelaldehyde + NADH + H+ (R04880, EC 1.1.1.1). Catalysed by alcohol dehydrogenase: PSE45_14955; alcohol dehydrogenase, propanol-preferring: PSE45_14955, adhP (PSE45_22050).
